Transport in Butyrivibrio sp. CAG:318 (metagenomic species pangenome msp_0294)
Subsystem of Gut microbiome atlas model msp_0294, a genome-scale metabolic model of Butyrivibrio sp. CAG:318 (metagenomic species pangenome msp_0294). It holds 162 reactions.
The model file names no subsystems; reactions are grouped by the subsystem or pathway that their identifiers have in BiGG, VMH, KEGG or MetaCyc, so a group may be only a fragment of its pathway.

reaction | equation | compartment | EC | gene rule | PMID
t_Cl | Cl- [boundary] <=> Cl- [cytosol] | several | - | - | -
t_Sulfate | Sulfate [boundary] <=> Sulfate [cytosol] | several | - | - | -
t_Cu2+ | Cu2+ [boundary] <=> Cu2+ [cytosol] | several | - | - | -
t_Mg | Mg [boundary] <=> Mg [cytosol] | several | - | - | -
t_Ca2+ | Ca2+ [boundary] <=> Ca2+ [cytosol] | several | - | - | -
t_NH3 | NH3 [boundary] <=> NH3 [cytosol] | several | - | - | -
t_H2O | H2O [boundary] <=> H2O [cytosol] | several | - | - | -
t_Biomass | Biomass [boundary] <=> Biomass [cytosol] | several | - | - | -
t_Butyrate | Butyrate [boundary] <=> Butyrate [cytosol] | several | - | - | -
t_D-Lactate | D-Lactate [boundary] <=> D-Lactate [cytosol] | several | - | - | -
t_Ethanol | Ethanol [boundary] <=> Ethanol [cytosol] | several | - | - | -
t_Formate | Formate [boundary] <=> Formate [cytosol] | several | - | - | -
t_H2 | H2 [boundary] <=> H2 [cytosol] | several | - | - | -
t_L-Lactate | L-Lactate [boundary] <=> L-Lactate [cytosol] | several | - | - | -
t_Nitrite | Nitrite [boundary] <=> Nitrite [cytosol] | several | - | - | -
t_Phosphate | Phosphate [boundary] <=> Phosphate [cytosol] | several | - | - | -
t_Propionate | Propionate [boundary] <=> Propionate [cytosol] | several | - | - | -
t_O2 | O2 [boundary] <=> O2 [cytosol] | several | - | - | -
t_D-Glucose | D-Glucose [boundary] <=> D-Glucose [cytosol] | several | - | - | -
t_CO2 | CO2 [boundary] <=> CO2 [cytosol] | several | - | - | -
t_Acetate | Acetate [boundary] <=> Acetate [cytosol] | several | - | - | -
t_Succinate | Succinate [boundary] <=> Succinate [cytosol] | several | - | - | -
t_(S,S)-2,3-Butanediol | (S,S)-2,3-Butanediol [boundary] <=> (S,S)-2,3-Butanediol [cytosol] | several | - | - | -
t_H2S | H2S [boundary] <=> H2S [cytosol] | several | - | - | -
t_Fe2 | Fe2+ [boundary] <=> Fe2+ [cytosol] | several | - | - | -
t_fe3 | fe3 [boundary] <=> fe3 [cytosol] | several | - | - | -
t_Acetaldehyde | Acetaldehyde [boundary] <=> Acetaldehyde [cytosol] | several | - | - | -
t_Adenosine | Adenosine [boundary] <=> Adenosine [cytosol] | several | - | - | -
t_AMP | AMP [boundary] <=> AMP [cytosol] | several | - | - | -
t_BIOT | BIOT [boundary] <=> BIOT [cytosol] | several | - | - | -
t_Choline | Choline [boundary] <=> Choline [cytosol] | several | - | - | -
t_Cytidine | Cytidine [boundary] <=> Cytidine [cytosol] | several | - | - | -
t_Cytosine | Cytosine [boundary] <=> Cytosine [cytosol] | several | - | - | -
t_DAlanine | D-Alanine [boundary] <=> D-Alanine [cytosol] | several | - | - | -
t_Deoxyadenosine | Deoxyadenosine [boundary] <=> Deoxyadenosine [cytosol] | several | - | - | -
t_Deoxycytidine | Deoxycytidine [boundary] <=> Deoxycytidine [cytosol] | several | - | - | -
t_Deoxyguanosine | Deoxyguanosine [boundary] <=> Deoxyguanosine [cytosol] | several | - | - | -
t_Deoxyinosine | Deoxyinosine [boundary] <=> Deoxyinosine [cytosol] | several | - | - | -
t_Deoxyuridine | Deoxyuridine [boundary] <=> Deoxyuridine [cytosol] | several | - | - | -
t_DRibose | D-Ribose [boundary] <=> D-Ribose [cytosol] | several | - | - | -
t_DSerine | D-Serine [boundary] <=> D-Serine [cytosol] | several | - | - | -
t_Glycerol | Glycerol [boundary] <=> Glycerol [cytosol] | several | - | - | -
t_GSH | GSH [boundary] <=> GSH [cytosol] | several | - | - | -
t_Guanine | Guanine [boundary] <=> Guanine [cytosol] | several | - | - | -
t_H2S2O3 | H2S2O3 [boundary] <=> H2S2O3 [cytosol] | several | - | - | -
t_Heme | Heme [boundary] <=> Heme [cytosol] | several | - | - | -
t_Homocysteine | Homocysteine [boundary] <=> Homocysteine [cytosol] | several | - | - | -
t_HYXN | HYXN [boundary] <=> HYXN [cytosol] | several | - | - | -
t_Inosine | Inosine [boundary] <=> Inosine [cytosol] | several | - | - | -
t_LACT | LACT [boundary] <=> LACT [cytosol] | several | - | - | -
t_LAlanine | L-Alanine [boundary] <=> L-Alanine [cytosol] | several | - | - | -
t_LArabinose | L-Arabinose [boundary] <=> L-Arabinose [cytosol] | several | - | - | -
t_LArginine | L-Arginine [boundary] <=> L-Arginine [cytosol] | several | - | - | -
t_LAsparagine | L-Asparagine [boundary] <=> L-Asparagine [cytosol] | several | - | - | -
t_LAspartate | L-Aspartate [boundary] <=> L-Aspartate [cytosol] | several | - | - | -
t_LCysteine | L-Cysteine [boundary] <=> L-Cysteine [cytosol] | several | - | - | -
t_LGlutamate | L-Glutamate [boundary] <=> L-Glutamate [cytosol] | several | - | - | -
t_LGlutamine | L-Glutamine [boundary] <=> L-Glutamine [cytosol] | several | - | - | -
t_LHistidine | L-Histidine [boundary] <=> L-Histidine [cytosol] | several | - | - | -
t_LInositol | L-Inositol [boundary] <=> L-Inositol [cytosol] | several | - | - | -
t_LIsoleucine | L-Isoleucine [boundary] <=> L-Isoleucine [cytosol] | several | - | - | -
t_LLeucine | L-Leucine [boundary] <=> L-Leucine [cytosol] | several | - | - | -
t_LLysine | L-Lysine [boundary] <=> L-Lysine [cytosol] | several | - | - | -
t_LMethionine | L-Methionine [boundary] <=> L-Methionine [cytosol] | several | - | - | -
t_LPhenylalanine | L-Phenylalanine [boundary] <=> L-Phenylalanine [cytosol] | several | - | - | -
t_LThreonine | L-Threonine [boundary] <=> L-Threonine [cytosol] | several | - | - | -
t_LTryptophan | L-Tryptophan [boundary] <=> L-Tryptophan [cytosol] | several | - | - | -
t_LTyrosine | L-Tyrosine [boundary] <=> L-Tyrosine [cytosol] | several | - | - | -
t_LValine | L-Valine [boundary] <=> L-Valine [cytosol] | several | - | - | -
t_Maltose | Maltose [boundary] <=> Maltose [cytosol] | several | - | - | -
t_Niacin | Niacin [boundary] <=> Niacin [cytosol] | several | - | - | -
t_Ornithine | Ornithine [boundary] <=> Ornithine [cytosol] | several | - | - | -
t_PPi | PPi [boundary] <=> PPi [cytosol] | several | - | - | -
t_Pyridoxol | Pyridoxol [boundary] <=> Pyridoxol [cytosol] | several | - | - | -
t_XAN | XAN [boundary] <=> XAN [cytosol] | several | - | - | -
t_1,3Propanediol | 1,3-Propanediol [boundary] <=> 1,3-Propanediol [cytosol] | several | - | - | -
t_5Deoxyadenosine | 5'-Deoxyadenosine [boundary] <=> 5'-Deoxyadenosine [cytosol] | several | - | - | -
t_Acetoacetate | Acetoacetate [boundary] <=> Acetoacetate [cytosol] | several | - | - | -
t_BET | BET [boundary] <=> BET [cytosol] | several | - | - | -
t_Calomide | Calomide [boundary] <=> Calomide [cytosol] | several | - | - | -
t_Carnosine | Carnosine [boundary] <=> Carnosine [cytosol] | several | - | - | -
t_Cbl | Cbl [boundary] <=> Cbl [cytosol] | several | - | - | -
t_Citrate | Citrate [boundary] <=> Citrate [cytosol] | several | - | - | -
t_CysGly | Cys-Gly [boundary] <=> Cys-Gly [cytosol] | several | - | - | -
t_Glycine | Glycine [boundary] <=> Glycine [cytosol] | several | - | - | -
t_Glycolaldehyde | Glycolaldehyde [boundary] <=> Glycolaldehyde [cytosol] | several | - | - | -
t_LProline | L-Proline [boundary] <=> L-Proline [cytosol] | several | - | - | -
t_Methanol | Methanol [boundary] <=> Methanol [cytosol] | several | - | - | -
t_NAcetylDglucosamine | N-Acetyl-D-glucosamine [boundary] <=> N-Acetyl-D-glucosamine [cytosol] | several | - | - | -
t_PM | PM [boundary] <=> PM [cytosol] | several | - | - | -
t_Putrescine | Putrescine [boundary] <=> Putrescine [cytosol] | several | - | - | -
t_Pyridoxal | Pyridoxal [boundary] <=> Pyridoxal [cytosol] | several | - | - | -
t_Riboflavin | Riboflavin [boundary] <=> Riboflavin [cytosol] | several | - | - | -
t_Sorbitol | Sorbitol [boundary] <=> Sorbitol [cytosol] | several | - | - | -
t_Spermidine | Spermidine [boundary] <=> Spermidine [cytosol] | several | - | - | -
t_Sucrose | Sucrose [boundary] <=> Sucrose [cytosol] | several | - | - | -
t_Taurine | Taurine [boundary] <=> Taurine [cytosol] | several | - | - | -
t_Thiamin | Thiamin [boundary] <=> Thiamin [cytosol] | several | - | - | -
t_Thymidine | Thymidine [boundary] <=> Thymidine [cytosol] | several | - | - | -
t_Thyminose | Thyminose [boundary] <=> Thyminose [cytosol] | several | - | - | -
t_TRHL | TRHL [boundary] <=> TRHL [cytosol] | several | - | - | -
t_Uracil | Uracil [boundary] <=> Uracil [cytosol] | several | - | - | -
t_Uridine | Uridine [boundary] <=> Uridine [cytosol] | several | - | - | -
t_Mn2+ | Mn2+ [boundary] <=> Mn2+ [cytosol] | several | - | - | -
t_Formaldehyde | Formaldehyde [boundary] <=> Formaldehyde [cytosol] | several | - | - | -
t_Fumarate | Fumarate [boundary] <=> Fumarate [cytosol] | several | - | - | -
t_Oxidized glutathione | Oxidized glutathione [boundary] <=> Oxidized glutathione [cytosol] | several | - | - | -
t_Adenine | Adenine [boundary] <=> Adenine [cytosol] | several | - | - | -
t_Nicotinamide | Nicotinamide [boundary] <=> Nicotinamide [cytosol] | several | - | - | -
t_Co2+ | Co2+ [boundary] <=> Co2+ [cytosol] | several | - | - | -
t_D-Arabinose | D-Arabinose [boundary] <=> D-Arabinose [cytosol] | several | - | - | -
t_D-Glutamate | D-Glutamate [boundary] <=> D-Glutamate [cytosol] | several | - | - | -
t_Nitrate | Nitrate [boundary] <=> Nitrate [cytosol] | several | - | - | -
t_Chorismate | Chorismate [boundary] <=> Chorismate [cytosol] | several | - | - | -
t_Folate | Folate [boundary] <=> Folate [cytosol] | several | - | - | -
t_N-Acetyl-D-mannosamine | N-Acetyl-D-mannosamine [boundary] <=> N-Acetyl-D-mannosamine [cytosol] | several | - | - | -
t_Siroheme | Siroheme [boundary] <=> Siroheme [cytosol] | several | - | - | -
t_Menaquinone 7 | Menaquinone 7 [boundary] <=> Menaquinone 7 [cytosol] | several | - | - | -
NADH dehydrogenase (menaquinone-7 & 4 protons) | NADH [cytosol] + 5 H+ [cytosol] + Menaquinone 7 [cytosol] => NAD [cytosol] + mql7 [cytosol] + 4 H+ [extracellularC] | several | 1.6.5.3 | - | -
NADH dehydrogenase (Menaquinone 7 & 2 protons) | NADH [cytosol] + 3 H+ [cytosol] + Menaquinone 7 [cytosol] => NAD [cytosol] + mql7 [cytosol] + 2 H+ [extracellularC] | several | - | - | -
t_2-Demethylmenaquinone 8 | 2-Demethylmenaquinone 8 [boundary] <=> 2-Demethylmenaquinone 8 [cytosol] | several | - | - | -
NADH dehydrogenase (demethylmenaquinone-8 & 3 protons) (periplasm) | NADH [cytosol] + 2-Demethylmenaquinone 8 [cytosol] + H+ [extracellularC] => NAD [cytosol] + 2-Demethylmenaquinol 8 [cytosol] | several | 1.6.5.3 | - | -
NADH dehydrogenase (demethylmenaquinone-8 & 2.8 protons) | NADH [cytosol] + 3.8 H+ [cytosol] + 2-Demethylmenaquinone 8 [cytosol] => NAD [cytosol] + 2-Demethylmenaquinol 8 [cytosol] + 2.8 H+ [extracellularC] | several | 1.6.5.3 | - | -
t_Menaquinone 8 | Menaquinone 8 [boundary] <=> Menaquinone 8 [cytosol] | several | - | - | -
NADH dehydrogenase (menaquinone-8 & 3 protons) (periplasm) | NADH [cytosol] + 4 H+ [cytosol] + Menaquinone 8 [cytosol] => NAD [cytosol] + Menaquinol 8 [cytosol] + 3 H+ [extracellularC] | several | 1.6.5.3 | - | -
NADH dehydrogenase (menaquinone-8 & 2 protons) | NADH [cytosol] + 3 H+ [cytosol] + Menaquinone 8 [cytosol] => NAD [cytosol] + Menaquinol 8 [cytosol] + 2 H+ [extracellularC] | several | 1.6.5.3 | - | -
t_Ubiquinone-8 | Ubiquinone-8 [boundary] <=> Ubiquinone-8 [cytosol] | several | - | - | -
t_2-Oxobutyrate | 2-Oxobutyrate [boundary] <=> 2-Oxobutyrate [cytosol] | several | - | - | -
t_3MOP | 3MOP [boundary] <=> 3MOP [cytosol] | several | - | - | -
t_ABEE | ABEE [boundary] <=> ABEE [cytosol] | several | - | - | -
t_Neu5Ac | Neu5Ac [boundary] <=> Neu5Ac [cytosol] | several | - | - | -
t_Glycerol-3-phosphate | Glycerol-3-phosphate [boundary] <=> Glycerol-3-phosphate [cytosol] | several | - | - | -
t_H+ | H+ [boundary] <=> H+ [cytosol] | several | - | - | -
t_indol | indol [boundary] <=> indol [cytosol] | several | - | - | -
t_Nicotinamide ribonucleotide | Nicotinamide ribonucleotide [boundary] <=> Nicotinamide ribonucleotide [cytosol] | several | - | - | -
t_PAN | PAN [boundary] <=> PAN [cytosol] | several | - | - | -
t_Pyridoxal phosphate | Pyridoxal phosphate [boundary] <=> Pyridoxal phosphate [cytosol] | several | - | - | -
t_Zn2+ | Zn2+ [boundary] <=> Zn2+ [cytosol] | several | - | - | -
t_1,2-Diacyl-sn-glycerol dioctadecanoyl | 1,2-Diacyl-sn-glycerol dioctadecanoyl [boundary] <=> 1,2-Diacyl-sn-glycerol dioctadecanoyl [cytosol] | several | - | - | -
t_meso-2,6-Diaminopimelate | meso-2,6-Diaminopimelate [boundary] <=> meso-2,6-Diaminopimelate [cytosol] | several | - | - | -
t_L-Serine | L-Serine [boundary] <=> L-Serine [cytosol] | several | - | - | -
t_D-Fructose | D-Fructose [boundary] <=> D-Fructose [cytosol] | several | - | - | -
t_D-Mannose | D-Mannose [boundary] <=> D-Mannose [cytosol] | several | - | - | -
t_Arachidonate | Arachidonate [boundary] <=> Arachidonate [cytosol] | several | - | - | -
t_beta D-Galactose | beta D-Galactose [boundary] <=> beta D-Galactose [cytosol] | several | - | - | -
t_L-Fucose | L-Fucose [boundary] <=> L-Fucose [cytosol] | several | - | - | -
t_Arabinan | Arabinan [boundary] <=> Arabinan [cytosol] | several | - | - | -
t_Starch | Starch [boundary] <=> Starch [cytosol] | several | - | - | -
t_octanoate | octanoate [boundary] <=> octanoate [cytosol] | several | - | - | -
t_Melibiose | Melibiose [boundary] <=> Melibiose [cytosol] | several | - | - | -
t_Linolenate | Linolenate [boundary] <=> Linolenate [cytosol] | several | - | - | -
t_Amylose | Amylose [boundary] <=> Amylose [cytosol] | several | - | - | -
t_Linoleate | Linoleate [boundary] <=> Linoleate [cytosol] | several | - | - | -
t_Raffinose_Melitose | Melitose [boundary] <=> Melitose [cytosol] | several | - | - | -
t_Isovaleric_acid | Isovaleric acid [boundary] <=> Isovaleric acid [cytosol] | several | - | - | -
t_H2O2 | H2O2 [boundary] <=> H2O2 [cytosol] | several | - | - | -
NADH dehydrogenase (ubiquinone-8 & 3 protons) (periplasm) | NADH [cytosol] + 4 H+ [cytosol] + Ubiquinone-8 [cytosol] => NAD [cytosol] + Ubiquinol-8 [cytosol] + 3 H+ [extracellularC] | several | 1.6.5.3 | - | -
NADH:ubiquinone oxidoreductase | QH2 [cytosol] => Q [cytosol] + 2 H+ [extracellularC] | several | 1.6.5.3, 1.6.99.3 | - | -
NADH dehydrogenase (ubiquinone-8 & 4 protons) | NADH [cytosol] + 5 H+ [cytosol] + Ubiquinone-8 [cytosol] => NAD [cytosol] + Ubiquinol-8 [cytosol] + 4 H+ [extracellularC] | several | 1.6.5.3 | - | -
NADH dehydrogenase (methylmenaquinone-7 & 4 protons) | NADH [cytosol] + 5 H+ [cytosol] + methylmenaquinone 7 [cytosol] => NAD [cytosol] + methymenaquinol 7 [cytosol] + 4 H+ [extracellularC] | several | 1.6.5.3 | - | -
NADH dehydrogenase (ubiquinone-8 & 3.5 protons) | NADH [cytosol] + 4.5 H+ [cytosol] + Ubiquinone-8 [cytosol] => NAD [cytosol] + Ubiquinol-8 [cytosol] + 3.5 H+ [extracellularC] | several | 1.6.5.3 | - | -
t_Sulfite | Sulfite [boundary] <=> Sulfite [cytosol] | several | - | - | -